FMN biosynthesis in Panurus biarmicus

Class: Cofactor biosynthesis. Proteins placed by automatic annotation (unreviewed entries).

Sub-pathway: FMN from riboflavin (ATP route)
Step 1 of 1: riboflavin kinase (EC 2.7.1.26). Genes: Rfk (PANBIA_R05079, A0A7K6MWD9)
  riboflavin + ATP = FMN + ADP + H(+) [RHEA:14357]
